Glycerolipid metabolism in Nestor notabilis

Class: Lipid metabolism. Proteins placed by automatic annotation (unreviewed entries).

Member: diacylglycerol kinase (ATP) (EC 2.7.1.107); ceramide kinase (EC 2.7.1.138); acylglycerol kinase (EC 2.7.1.94). Genes: N333_00559 (A0A091RQK0)
  a 1,2-diacyl-sn-glycerol + ATP = a 1,2-diacyl-sn-glycero-3-phosphate + ADP + H(+) [RHEA:10272]
  1,2-di-(9Z-octadecenoyl)-sn-glycerol + ATP = 1,2-di-(9Z-octadecenoyl)-sn-glycero-3-phosphate + ADP + H(+) [RHEA:40327]
  an N-acylsphing-4-enine + ATP = an N-acylsphing-4-enine 1-phosphate + ADP + H(+) [RHEA:17929]
  a 2-acylglycerol + ATP = a 2-acyl-sn-glycerol 3-phosphate + ADP + H(+) [RHEA:39847]
  1-hexadecanoyl-sn-glycerol + ATP = 1-hexadecanoyl-sn-glycero-3-phosphate + ADP + H(+) [RHEA:43308]
  N-(hexanoyl)sphing-4-enine + ATP = N-hexanoylsphing-4-enine 1-phosphate + ADP + H(+) [RHEA:43312]
  2-(5Z,8Z,11Z,14Z-eicosatetraenoyl)-glycerol + ATP = 2-(5Z,8Z,11Z,14Z-eicosatetraenoyl)-sn-glycero-3-phosphate + ADP + H(+) [RHEA:43316]
  a 1-acyl-sn-glycerol + ATP = a 1-acyl-sn-glycero-3-phosphate + ADP + H(+) [RHEA:33747]
  1-(5Z,8Z,11Z,14Z-eicosatetraenoyl)-sn-glycerol + ATP = 1-(5Z,8Z,11Z,14Z-eicosatetraenoyl)-sn-glycero-3-phosphate + ADP + H(+) [RHEA:43328]
  1-(9Z-octadecenoyl)-sn-glycerol + ATP = 1-(9Z-octadecenoyl)-sn-glycero-3-phosphate + ADP + H(+) [RHEA:41079]
  a monoacylglycerol + ATP = a monoacyl-sn-glycero-3-phosphate + ADP + H(+) [RHEA:19293]
Member: diacylglycerol kinase (ATP) (EC 2.7.1.107). Genes: N333_11769 (A0A091RSN8)
  a 1,2-diacyl-sn-glycerol + ATP = a 1,2-diacyl-sn-glycero-3-phosphate + ADP + H(+) [RHEA:10272]
  1,2-di-(9Z-octadecenoyl)-sn-glycerol + ATP = 1,2-di-(9Z-octadecenoyl)-sn-glycero-3-phosphate + ADP + H(+) [RHEA:40327]
  1-octadecanoyl-2-(5Z,8Z,11Z,14Z-eicosatetraenoyl)-sn-glycerol + ATP = 1-octadecanoyl-2-(5Z,8Z,11Z,14Z-eicosatetraenoyl)-sn-glycero-3-phosphate + ADP + H(+) [RHEA:40323]
Member: diacylglycerol kinase (ATP) (EC 2.7.1.107). Genes: N333_04342 (A0A091RYM3)
  a 1,2-diacyl-sn-glycerol + ATP = a 1,2-diacyl-sn-glycero-3-phosphate + ADP + H(+) [RHEA:10272]
  1,2-di-(9Z-octadecenoyl)-sn-glycerol + ATP = 1,2-di-(9Z-octadecenoyl)-sn-glycero-3-phosphate + ADP + H(+) [RHEA:40327]
  1-octadecanoyl-2-(5Z,8Z,11Z,14Z-eicosatetraenoyl)-sn-glycerol + ATP = 1-octadecanoyl-2-(5Z,8Z,11Z,14Z-eicosatetraenoyl)-sn-glycero-3-phosphate + ADP + H(+) [RHEA:40323]
  1,2-didecanoyl-sn-glycerol + ATP = 1,2-didecanoyl-sn-glycero-3-phosphate + ADP + H(+) [RHEA:43428]
Member: diacylglycerol kinase (ATP) (EC 2.7.1.107); alkylglycerol kinase (EC 2.7.1.93). Genes: N333_03507 (A0A091RXS2)
  a 1,2-diacyl-sn-glycerol + ATP = a 1,2-diacyl-sn-glycero-3-phosphate + ADP + H(+) [RHEA:10272]
  1,2-di-(9Z-octadecenoyl)-sn-glycerol + ATP = 1,2-di-(9Z-octadecenoyl)-sn-glycero-3-phosphate + ADP + H(+) [RHEA:40327]
  1-octadecanoyl-2-(5Z,8Z,11Z,14Z-eicosatetraenoyl)-sn-glycerol + ATP = 1-octadecanoyl-2-(5Z,8Z,11Z,14Z-eicosatetraenoyl)-sn-glycero-3-phosphate + ADP + H(+) [RHEA:40323]
  1,2-didecanoyl-sn-glycerol + ATP = 1,2-didecanoyl-sn-glycero-3-phosphate + ADP + H(+) [RHEA:43428]
  1-O-alkyl-2-acyl-sn-glycerol + ATP = 1-O-alkyl-2-acyl-sn-glycero-3-phosphate + ADP + H(+) [RHEA:44072]
  a 1-O-alkyl-sn-glycerol + ATP = a 1-O-alkyl-sn-glycero-3-phosphate + ADP + H(+) [RHEA:16937]
  1-O-hexadecyl-sn-glycerol + ATP = 1-O-hexadecyl-sn-glycero-3-phosphate + ADP + H(+) [RHEA:41672]
  1-O-hexadecyl-2-acetyl-sn-glycerol + ATP = 1-O-hexadecyl-2-acetyl-sn-glycero-3-phosphate + ADP + H(+) [RHEA:41676]
  1-O-hexadecyl-2-(5Z,8Z,11Z,14Z-eicosatetraenoyl)-sn-glycerol + ATP = 1-O-hexadecyl-2-(5Z,8Z,11Z,14Z-eicosatetraenoyl)-sn-glycero-3-phosphate + ADP + H(+) [RHEA:40403]
  1-hexadecanoyl-2-(9Z-octadecenoyl)-sn-glycerol + ATP = 1-hexadecanoyl-2-(9Z-octadecenoyl)-sn-glycero-3-phosphate + ADP + H(+) [RHEA:43416]
  1-O-hexadecyl-2-(9Z-octadecenoyl)-sn-glycerol + ATP = 1-O-hexadecyl-2-(9Z-octadecenoyl)-sn-glycero-3-phosphate + ADP + H(+) [RHEA:40407]
  1-eicosanoyl-2-(5Z,8Z,11Z,14Z)-eicosatetraenoyl-sn-glycerol + ATP = 1-eicosanoyl-2-(5Z,8Z,11Z,14Z)-eicosatetraenoyl-sn-glycero-3-phosphate + ADP + H(+) [RHEA:40331]
  1-hexadecanoyl-2-(5Z,8Z,11Z,14Z-eicosatetraenoyl)-sn-glycerol + ATP = 1-hexadecanoyl-2-(5Z,8Z,11Z,14Z-eicosatetraenoyl)-sn-glycero-3-phosphate + ADP + H(+) [RHEA:40335]
  1,2-di-(5Z,8Z,11Z,14Z)-eicosatetraenoyl-sn-glycerol + ATP = 1,2-di-(5Z,8Z,11Z,14Z)-eicosatetraenoyl-sn-glycero-3-phosphate + ADP + H(+) [RHEA:40351]
  1-octadecanoyl-2-(4Z,7Z,10Z,13Z,16Z,19Z-docosahexaenoyl)-sn-glycerol + ATP = 1-octadecanoyl-2-(4Z,7Z,10Z,13Z,16Z,19Z-docosahexaenoyl)-sn-glycero-3-phosphate + ADP + H(+) [RHEA:40359]
  1-octadecanoyl-2-(9Z-octadecenoyl)-sn-glycerol + ATP = 1-octadecanoyl-2-(9Z-octadecenoyl)-sn-glycero-3-phosphate + ADP + H(+) [RHEA:43424]
  1-(9Z-octadecenoyl)-2-hexadecanoyl-sn-glycerol + ATP = 1-(9Z)-octadecenoyl-2-hexadecanoyl-sn-glycero-3-phosphate + ADP + H(+) [RHEA:43420]
  1,2-ditetradecanoyl-sn-glycerol + ATP = 1,2-ditetradecanoyl-sn-glycero-3-phosphate + ADP + H(+) [RHEA:43444]
Member: diacylglycerol kinase (ATP) (EC 2.7.1.107). Genes: N333_10452 (A0A091RY49)
  a 1,2-diacyl-sn-glycerol + ATP = a 1,2-diacyl-sn-glycero-3-phosphate + ADP + H(+) [RHEA:10272]
  1,2-di-(9Z-octadecenoyl)-sn-glycerol + ATP = 1,2-di-(9Z-octadecenoyl)-sn-glycero-3-phosphate + ADP + H(+) [RHEA:40327]
  1-octadecanoyl-2-(9Z,12Z)-octadecadienoyl-sn-glycerol + ATP = 1-octadecanoyl-2-(9Z,12Z-octadecadienoyl)-sn-glycero-3-phosphate + ADP + H(+) [RHEA:40339]
  1-eicosanoyl-2-(5Z,8Z,11Z,14Z)-eicosatetraenoyl-sn-glycerol + ATP = 1-eicosanoyl-2-(5Z,8Z,11Z,14Z)-eicosatetraenoyl-sn-glycero-3-phosphate + ADP + H(+) [RHEA:40331]
  1,2-di-(5Z,8Z,11Z,14Z)-eicosatetraenoyl-sn-glycerol + ATP = 1,2-di-(5Z,8Z,11Z,14Z)-eicosatetraenoyl-sn-glycero-3-phosphate + ADP + H(+) [RHEA:40351]
  1-hexadecanoyl-2-(5Z,8Z,11Z,14Z-eicosatetraenoyl)-sn-glycerol + ATP = 1-hexadecanoyl-2-(5Z,8Z,11Z,14Z-eicosatetraenoyl)-sn-glycero-3-phosphate + ADP + H(+) [RHEA:40335]
  1,2-di-(9Z,12Z-octadecadienoyl)-sn-glycerol + ATP = 1,2-di-(9Z,12Z-octadecadienoyl)-sn-glycero-3-phosphate + ADP + H(+) [RHEA:40355]
Member: diacylglycerol kinase (ATP) (EC 2.7.1.107). Genes: N333_13199 (A0A091S1L6)
  1,2-di-(9Z-octadecenoyl)-sn-glycerol + ATP = 1,2-di-(9Z-octadecenoyl)-sn-glycero-3-phosphate + ADP + H(+) [RHEA:40327]
  a 1,2-diacyl-sn-glycerol + ATP = a 1,2-diacyl-sn-glycero-3-phosphate + ADP + H(+) [RHEA:10272]
Member: diacylglycerol kinase (ATP) (EC 2.7.1.107); alkylglycerol kinase (EC 2.7.1.93). Genes: N333_13209 (A0A091RZ22)
  1,2-di-(9Z-octadecenoyl)-sn-glycerol + ATP = 1,2-di-(9Z-octadecenoyl)-sn-glycero-3-phosphate + ADP + H(+) [RHEA:40327]
  a 1,2-diacyl-sn-glycerol + ATP = a 1,2-diacyl-sn-glycero-3-phosphate + ADP + H(+) [RHEA:10272]
  1-octadecanoyl-2-(5Z,8Z,11Z,14Z-eicosatetraenoyl)-sn-glycerol + ATP = 1-octadecanoyl-2-(5Z,8Z,11Z,14Z-eicosatetraenoyl)-sn-glycero-3-phosphate + ADP + H(+) [RHEA:40323]
  1-O-hexadecyl-sn-glycerol + ATP = 1-O-hexadecyl-sn-glycero-3-phosphate + ADP + H(+) [RHEA:41672]
  1-O-hexadecyl-2-acetyl-sn-glycerol + ATP = 1-O-hexadecyl-2-acetyl-sn-glycero-3-phosphate + ADP + H(+) [RHEA:41676]
  a 1-O-alkyl-sn-glycerol + ATP = a 1-O-alkyl-sn-glycero-3-phosphate + ADP + H(+) [RHEA:16937]
  1-O-alkyl-2-acyl-sn-glycerol + ATP = 1-O-alkyl-2-acyl-sn-glycero-3-phosphate + ADP + H(+) [RHEA:44072]
